Pathway: fatty acid beta degradation pathway
Species: Canis lupus familiaris
Database: Rat Genome Database Pathway Ontology annotations
Description: Fatty acid degradation via beta oxidation, the most common fatty acid degradation pathway, occurs in four reactions resulting in the formation of acetyl-CoA and a fatty acyl-CoA two carbon shorter than the one that began the cycle. Acetyl-CoA can undergo further oxidation via the Krebs cycle or can be converted to ketone bodies.
Identifier: PW:0000738
Parent terms: is a fatty acid degradation pathway
Evidence codes: ISO sequence orthology

Genes annotated directly (27):
- ACAA2 (acetyl-CoA acyltransferase 2): ISO from SMPDB; ISO PMID:11879205
- ACAD9 (acyl-CoA dehydrogenase family member 9): ISO PMID:14728676
- ACADL (acyl-CoA dehydrogenase long chain): ISO from SMPDB; ISO PMID:14728676; ISO PMID:3968063
- ACADM (acyl-CoA dehydrogenase medium chain): ISO from SMPDB; ISO PMID:14728676; ISO PMID:3968063
- ACADS (acyl-CoA dehydrogenase short chain): ISO from SMPDB; ISO PMID:14728676; ISO PMID:3968063
- ACADVL (acyl-CoA dehydrogenase very long chain): ISO PMID:14728676; ISO PMID:15850553
- ACSL1 (acyl-CoA synthetase long chain family member 1): ISO from SMPDB; ISO PMID:17762044
- ACSL3 (acyl-CoA synthetase long chain family member 3): ISO PMID:17762044
- ACSL4 (acyl-CoA synthetase long chain family member 4): ISO PMID:17762044
- ACSL5 (acyl-CoA synthetase long chain family member 5): ISO PMID:17762044
- ACSL6 (acyl-CoA synthetase long chain family member 6): ISO PMID:17762044
- ACSM3 (acyl-CoA synthetase medium chain family member 3): ISO PMID:17762044
- ACSS1 (acyl-CoA synthetase short chain family member 1): ISO PMID:17762044
- ACSS2 (acyl-CoA synthetase short chain family member 2): ISO PMID:17762044
- CPT1A (carnitine palmitoyltransferase 1A): ISO from SMPDB; ISO PMID:19430727
- CPT1B (carnitine palmitoyltransferase 1B): ISO PMID:19430727
- CPT2 (carnitine palmitoyltransferase 2): ISO from SMPDB; ISO PMID:19430727
- ECHS1 (enoyl-CoA hydratase, short chain 1): ISO from SMPDB; ISO PMID:12379132
- ETFA (electron transfer flavoprotein subunit alpha): ISO PMID:14728676
- ETFB (electron transfer flavoprotein subunit beta): ISO PMID:14728676
- ETFDH (electron transfer flavoprotein dehydrogenase): ISO PMID:14728676
- HADH (hydroxyacyl-CoA dehydrogenase): ISO from SMPDB; ISO PMID:17491019
- HADHA (hydroxyacyl-CoA dehydrogenase trifunctional multienzyme complex subunit alpha): ISO from SMPDB; ISO PMID:10816122
- HADHB (hydroxyacyl-CoA dehydrogenase trifunctional multienzyme complex subunit beta): ISO from SMPDB; ISO PMID:10816122
- LOC479821 (acyl-coenzyme A synthetase ACSM4, mitochondrial): ISO PMID:17762044
- LOC479822 (acyl-coenzyme A synthetase ACSM2A, mitochondrial): ISO PMID:17762044
- SLC25A20 (solute carrier family 25 member 20): ISO from SMPDB; ISO PMID:19430727

Genes annotated directly: ISO from SMPDB (10):
- ABCD1 (ATP binding cassette subfamily D member 1)
- ABCD2 (ATP binding cassette subfamily D member 2)
- ACAT1 (acetyl-CoA acetyltransferase 1)
- ACSS3 (acyl-CoA synthetase short chain family member 3)
- CRAT (carnitine O-acetyltransferase)
- CROT (carnitine O-octanoyltransferase)
- HSD17B10 (hydroxysteroid 17-beta dehydrogenase 10)
- PEX11G (peroxisomal biogenesis factor 11 gamma)
- PEX13 (peroxisomal biogenesis factor 13)
- PEX14 (peroxisomal biogenesis factor 14)
